One subsystem of EMBL GEMs Vibrio diazotrophicus NBRC 103148, a genome-scale metabolic model of Vibrio diazotrophicus NBRC 103148: 5 reactions and 2 genes.
The model file names no subsystems; reactions are grouped by the subsystem or pathway that their identifiers have in BiGG, VMH, KEGG or MetaCyc, so a group may be only a fragment of its pathway.

1. Tryptophanase  L cysteine, EC 4.4.1.1, 4.4.1.28, 4.4.1.8
   L-Cysteine + H2O → H+ + Hydrogen sulfide + Ammonium + Pyruvate  (cytosol)
   Genes: AAGA51_RS16865

2. L methionine R oxide reductase  trdrd
   Reduced thioredoxin + L methionine R oxide → H2O + L-Methionine + Oxidized thioredoxin  (cytosol)
   Genes: msrB

3. L methionine R oxide  H2O2
   Hydrogen peroxide + L-Methionine → H2O + L methionine R oxide  (cytosol)
   Genes: msrB

4. L methionine S oxide reductase  H2O2
   Hydrogen peroxide + L-Methionine → H2O + L Methionine S oxide  (cytosol)
   Genes: msrB

5. L methionine S oxide reductase  trdrd, EC 1.8.4.13, 1.8.4.14
   Reduced thioredoxin + L Methionine S oxide → H2O + L-Methionine + Oxidized thioredoxin  (cytosol)
   Genes: msrB

Subsystem: Amino acids and related molecules